L-leucine biosynthesis in Porphyromonas gingivalis W83

Class: Amino-acid biosynthesis. Proteins placed by automatic annotation (unreviewed entries).

Sub-pathway: L-leucine from 3-methyl-2-oxobutanoate
Step 4 of 4: branched-chain-amino-acid transaminase (EC 2.6.1.42). Genes: ilvE (PG_1290, Q7MV21)
  L-isoleucine + 2-oxoglutarate = (S)-3-methyl-2-oxopentanoate + L-glutamate [RHEA:24801]
  L-valine + 2-oxoglutarate = 3-methyl-2-oxobutanoate + L-glutamate [RHEA:24813]
  L-leucine + 2-oxoglutarate = 4-methyl-2-oxopentanoate + L-glutamate [RHEA:18321]
